MapMan bin: Protein homeostasis > ubiquitin-proteasome system > ubiquitin-fold protein conjugation > ubiquitin conjugation (ubiquitylation) > ubiquitin receptor regulatory protein (DA1)
Species: Populus trichocarpa
Database: MapMan bin assignment (PLAZA 5.0)
Identifier: 19.2.2.1.6
Parent bin: Protein homeostasis > ubiquitin-proteasome system > ubiquitin-fold protein conjugation > ubiquitin conjugation (ubiquitylation)

Genes assigned to this bin (7):
- LOC7490366 (protein DA1-related 2)
- Potri.T124504
- LOC18099333 (protein DA1-related 1)
- LOC7483771 (protein DA1)
- LOC7473141 (protein DA1-related 1)
- LOC18109923 (protein DA1-related 1)
- LOC18104990 (protein DA1)
